Regulon: Pavir.2NG588000 targets (part 9 of 13)
Species: Panicum virgatum
Database: PlantRegMap

Genes with the motif in their promoter, continued:
Pavir.6NG258500, Pavir.6NG258900, Pavir.6NG262400, Pavir.6NG263100, Pavir.6NG263200, Pavir.6NG263400, Pavir.6NG263500, Pavir.6NG263600, Pavir.6NG264800, Pavir.6NG265400, Pavir.6NG265500, Pavir.6NG265700, Pavir.6NG266400, Pavir.6NG267200, Pavir.6NG267900, Pavir.6NG268100, Pavir.6NG269500, Pavir.6NG269600, Pavir.6NG269700, Pavir.6NG269800, Pavir.6NG270900, Pavir.6NG271600, Pavir.6NG272900, Pavir.6NG273000, Pavir.6NG273100,
Pavir.6NG273600, Pavir.6NG273800, Pavir.6NG274200, Pavir.6NG274400, Pavir.6NG274700, Pavir.6NG275400, Pavir.6NG276600, Pavir.6NG276900, Pavir.6NG277200, Pavir.6NG277700, Pavir.6NG277900, Pavir.6NG279400, Pavir.6NG279600, Pavir.6NG279700, Pavir.6NG280100, Pavir.6NG280800, Pavir.6NG281500, Pavir.6NG281600, Pavir.6NG281700, Pavir.6NG283000, Pavir.6NG283200, Pavir.6NG283600, Pavir.6NG283900, Pavir.6NG284300, Pavir.6NG284700,
Pavir.6NG285300, Pavir.6NG286200, Pavir.6NG286400, Pavir.6NG287200, Pavir.6NG288100, Pavir.6NG288600, Pavir.6NG289200, Pavir.6NG289400, Pavir.6NG289800, Pavir.6NG290000, Pavir.6NG291200, Pavir.6NG291500, Pavir.6NG291900, Pavir.6NG292100, Pavir.6NG292200, Pavir.6NG293000, Pavir.6NG296500, Pavir.6NG296800, Pavir.6NG297200, Pavir.6NG297300, Pavir.6NG297500, Pavir.6NG297600, Pavir.6NG299000, Pavir.6NG299300, Pavir.6NG300000,
Pavir.6NG300200, Pavir.6NG300300, Pavir.6NG300800, Pavir.6NG300900, Pavir.6NG301300, Pavir.6NG302000, Pavir.6NG302700, Pavir.6NG303000, Pavir.6NG303400, Pavir.6NG303900, Pavir.6NG304000, Pavir.6NG304300, Pavir.6NG304400, Pavir.6NG305700, Pavir.6NG306000, Pavir.6NG306200, Pavir.6NG306300, Pavir.6NG306400, Pavir.6NG306600, Pavir.6NG307600, Pavir.6NG307700, Pavir.6NG308100, Pavir.6NG308200, Pavir.6NG308600, Pavir.6NG308900,
Pavir.6NG309500, Pavir.6NG310000, Pavir.6NG310300, Pavir.6NG311000, Pavir.6NG311100, Pavir.6NG311500, Pavir.6NG311700, Pavir.6NG312700, Pavir.6NG313000, Pavir.6NG314100, Pavir.6NG314200, Pavir.6NG314300, Pavir.6NG314700, Pavir.6NG315100, Pavir.6NG315400, Pavir.6NG315900, Pavir.6NG316000, Pavir.6NG316100, Pavir.6NG316300, Pavir.6NG316500, Pavir.6NG316900, Pavir.6NG317000, Pavir.6NG317500, Pavir.6NG317600, Pavir.6NG318100,
Pavir.6NG318500, Pavir.6NG318800, Pavir.6NG318900, Pavir.6NG320200, Pavir.6NG321100, Pavir.6NG321700, Pavir.6NG321800, Pavir.6NG321900, Pavir.6NG322200, Pavir.6NG322800, Pavir.6NG323200, Pavir.6NG323400, Pavir.6NG324300, Pavir.6NG324500, Pavir.6NG325600, Pavir.6NG326400, Pavir.6NG326800, Pavir.6NG327100, Pavir.6NG327200, Pavir.6NG327300, Pavir.6NG327500, Pavir.6NG328300, Pavir.6NG328700, Pavir.6NG329000, Pavir.6NG329200,
Pavir.6NG329300, Pavir.6NG329500, Pavir.6NG329700, Pavir.6NG329900, Pavir.6NG331600, Pavir.6NG331700, Pavir.6NG332200, Pavir.6NG333600, Pavir.6NG333800, Pavir.6NG334100, Pavir.6NG334400, Pavir.6NG334500, Pavir.6NG335500, Pavir.6NG335900, Pavir.6NG336300, Pavir.6NG338400, Pavir.6NG339200, Pavir.6NG339600, Pavir.6NG340000, Pavir.6NG340200, Pavir.6NG340300, Pavir.6NG340500, Pavir.6NG340600, Pavir.6NG341200, Pavir.6NG341600,
Pavir.6NG341700, Pavir.6NG342000, Pavir.6NG342100, Pavir.6NG344300, Pavir.6NG345300, Pavir.6NG345400, Pavir.6NG346100, Pavir.6NG346200, Pavir.6NG346600, Pavir.6NG347200, Pavir.6NG349100, Pavir.6NG349400, Pavir.6NG349900, Pavir.6NG350600, Pavir.6NG350700, Pavir.6NG350800, Pavir.6NG351500, Pavir.6NG351800, Pavir.6NG352100, Pavir.6NG352200, Pavir.6NG352900, Pavir.6NG353100, Pavir.6NG353200, Pavir.6NG353400, Pavir.6NG353700,
Pavir.6NG354100, Pavir.6NG354200, Pavir.6NG354600, Pavir.6NG355000, Pavir.6NG355200, Pavir.6NG355400, Pavir.6NG355500, Pavir.6NG356000, Pavir.6NG356100, Pavir.6NG356200, Pavir.6NG356700, Pavir.6NG358300, Pavir.6NG358800, Pavir.6NG358900, Pavir.6NG359200, Pavir.6NG359500, Pavir.6NG360300, Pavir.6NG360400, Pavir.6NG360600, Pavir.6NG361000, Pavir.6NG362000, Pavir.6NG362700, Pavir.6NG362900, Pavir.6NG364200, Pavir.6NG364300,
Pavir.6NG365000, Pavir.6NG365200, Pavir.6NG365300, Pavir.6NG365500, Pavir.6NG366300, Pavir.6NG366400, Pavir.6NG367100, Pavir.6NG367200, Pavir.6NG367400, Pavir.6NG369300, Pavir.6NG370000, Pavir.6NG371200, Pavir.6NG372000, Pavir.7KG000300, Pavir.7KG000400, Pavir.7KG000800, Pavir.7KG001300, Pavir.7KG001700, Pavir.7KG001800, Pavir.7KG003400, Pavir.7KG004400, Pavir.7KG004800, Pavir.7KG005400, Pavir.7KG005900, Pavir.7KG006100,
Pavir.7KG006200, Pavir.7KG006500, Pavir.7KG006800, Pavir.7KG007500, Pavir.7KG007900, Pavir.7KG008100, Pavir.7KG008200, Pavir.7KG008500, Pavir.7KG008600, Pavir.7KG009000, Pavir.7KG009600, Pavir.7KG010200, Pavir.7KG010300, Pavir.7KG011000, Pavir.7KG011400, Pavir.7KG011700, Pavir.7KG012600, Pavir.7KG013100, Pavir.7KG013300, Pavir.7KG014300, Pavir.7KG015700, Pavir.7KG016300, Pavir.7KG017200, Pavir.7KG017700, Pavir.7KG018200,
Pavir.7KG019100, Pavir.7KG020500, Pavir.7KG020600, Pavir.7KG021000, Pavir.7KG021700, Pavir.7KG023200, Pavir.7KG024300, Pavir.7KG024400, Pavir.7KG024500, Pavir.7KG024700, Pavir.7KG025400, Pavir.7KG025900, Pavir.7KG026100, Pavir.7KG026400, Pavir.7KG026500, Pavir.7KG027200, Pavir.7KG031000, Pavir.7KG032900, Pavir.7KG033300, Pavir.7KG034400, Pavir.7KG034600, Pavir.7KG034900, Pavir.7KG035100, Pavir.7KG035500, Pavir.7KG035800,
Pavir.7KG036200, Pavir.7KG036700, Pavir.7KG038000, Pavir.7KG038300, Pavir.7KG038600, Pavir.7KG039000, Pavir.7KG039800, Pavir.7KG040000, Pavir.7KG040600, Pavir.7KG042000, Pavir.7KG042200, Pavir.7KG044200, Pavir.7KG044600, Pavir.7KG045000, Pavir.7KG045100, Pavir.7KG045300, Pavir.7KG045600, Pavir.7KG045900, Pavir.7KG046300, Pavir.7KG047600, Pavir.7KG047800, Pavir.7KG047900, Pavir.7KG048200, Pavir.7KG048900, Pavir.7KG049000,
Pavir.7KG049900, Pavir.7KG050400, Pavir.7KG050900, Pavir.7KG053800, Pavir.7KG055100, Pavir.7KG056800, Pavir.7KG058500, Pavir.7KG059000, Pavir.7KG059700, Pavir.7KG059800, Pavir.7KG060800, Pavir.7KG061600, Pavir.7KG062000, Pavir.7KG063900, Pavir.7KG065000, Pavir.7KG065300, Pavir.7KG065800, Pavir.7KG067800, Pavir.7KG067900, Pavir.7KG068600, Pavir.7KG068700, Pavir.7KG069100, Pavir.7KG069200, Pavir.7KG069800, Pavir.7KG069900,
Pavir.7KG070100, Pavir.7KG070200, Pavir.7KG070300, Pavir.7KG071300, Pavir.7KG071400, Pavir.7KG072300, Pavir.7KG072500, Pavir.7KG072800, Pavir.7KG073700, Pavir.7KG073900, Pavir.7KG074200, Pavir.7KG074600, Pavir.7KG075300, Pavir.7KG076200, Pavir.7KG076600, Pavir.7KG077100, Pavir.7KG077200, Pavir.7KG077400, Pavir.7KG077700, Pavir.7KG078800, Pavir.7KG079100, Pavir.7KG079500, Pavir.7KG079800, Pavir.7KG080500, Pavir.7KG082300,
Pavir.7KG082400, Pavir.7KG082700, Pavir.7KG083200, Pavir.7KG083500, Pavir.7KG083700, Pavir.7KG083800, Pavir.7KG083900, Pavir.7KG084800, Pavir.7KG085300, Pavir.7KG085600, Pavir.7KG086800, Pavir.7KG087000, Pavir.7KG087400, Pavir.7KG087500, Pavir.7KG088500, Pavir.7KG088600, Pavir.7KG089100, Pavir.7KG089800, Pavir.7KG091100, Pavir.7KG093400, Pavir.7KG093700, Pavir.7KG094300, Pavir.7KG095300, Pavir.7KG097000, Pavir.7KG098000,
Pavir.7KG098200, Pavir.7KG098300, Pavir.7KG100000, Pavir.7KG100100, Pavir.7KG100300, Pavir.7KG101300, Pavir.7KG103000, Pavir.7KG103400, Pavir.7KG104000, Pavir.7KG104400, Pavir.7KG104600, Pavir.7KG105500, Pavir.7KG106700, Pavir.7KG108400, Pavir.7KG108700, Pavir.7KG109700, Pavir.7KG110000, Pavir.7KG110300, Pavir.7KG110400, Pavir.7KG110500, Pavir.7KG111300, Pavir.7KG112000, Pavir.7KG112900, Pavir.7KG113400, Pavir.7KG113800,
Pavir.7KG114200, Pavir.7KG115300, Pavir.7KG117400, Pavir.7KG118300, Pavir.7KG118800, Pavir.7KG119300, Pavir.7KG119500, Pavir.7KG120400, Pavir.7KG120500, Pavir.7KG121400, Pavir.7KG121500, Pavir.7KG121600, Pavir.7KG122200, Pavir.7KG122400, Pavir.7KG122500, Pavir.7KG122700, Pavir.7KG123300, Pavir.7KG123500, Pavir.7KG123900, Pavir.7KG124100, Pavir.7KG124300, Pavir.7KG127000, Pavir.7KG127100, Pavir.7KG127400, Pavir.7KG127800,
Pavir.7KG128000, Pavir.7KG128200, Pavir.7KG128500, Pavir.7KG128800, Pavir.7KG129400, Pavir.7KG129500, Pavir.7KG130800, Pavir.7KG130900, Pavir.7KG131000, Pavir.7KG131100, Pavir.7KG131600, Pavir.7KG131700, Pavir.7KG132200, Pavir.7KG132600, Pavir.7KG133200, Pavir.7KG133300, Pavir.7KG133800, Pavir.7KG134300, Pavir.7KG134900, Pavir.7KG136100, Pavir.7KG137100, Pavir.7KG137700, Pavir.7KG137800, Pavir.7KG138600, Pavir.7KG138900,
Pavir.7KG139400, Pavir.7KG139500, Pavir.7KG139900, Pavir.7KG140500, Pavir.7KG141000, Pavir.7KG142500, Pavir.7KG143400, Pavir.7KG143700, Pavir.7KG143800, Pavir.7KG143900, Pavir.7KG145200, Pavir.7KG145500, Pavir.7KG146000, Pavir.7KG146100, Pavir.7KG146800, Pavir.7KG146900, Pavir.7KG147100, Pavir.7KG147700, Pavir.7KG148100, Pavir.7KG148300, Pavir.7KG149300, Pavir.7KG149700, Pavir.7KG149900, Pavir.7KG150100, Pavir.7KG150500,
Pavir.7KG150900, Pavir.7KG151000, Pavir.7KG151600, Pavir.7KG151800, Pavir.7KG152600, Pavir.7KG152800, Pavir.7KG153400, Pavir.7KG154000, Pavir.7KG154500, Pavir.7KG154800, Pavir.7KG155800, Pavir.7KG156200, Pavir.7KG156400, Pavir.7KG156600, Pavir.7KG157400, Pavir.7KG157500, Pavir.7KG158200, Pavir.7KG158400, Pavir.7KG158500, Pavir.7KG159300, Pavir.7KG159400, Pavir.7KG159800, Pavir.7KG161100, Pavir.7KG162300, Pavir.7KG162500,
Pavir.7KG162700, Pavir.7KG162800, Pavir.7KG163100, Pavir.7KG163200, Pavir.7KG163400, Pavir.7KG164500, Pavir.7KG164800, Pavir.7KG164900, Pavir.7KG165400, Pavir.7KG166800, Pavir.7KG167200, Pavir.7KG168300, Pavir.7KG169000, Pavir.7KG169600, Pavir.7KG170600, Pavir.7KG171000, Pavir.7KG171700, Pavir.7KG171800, Pavir.7KG171900, Pavir.7KG172200, Pavir.7KG172500, Pavir.7KG172700, Pavir.7KG173500, Pavir.7KG173800, Pavir.7KG173900,
Pavir.7KG174500, Pavir.7KG174600, Pavir.7KG174800, Pavir.7KG175100, Pavir.7KG175400, Pavir.7KG175900, Pavir.7KG176400, Pavir.7KG176500, Pavir.7KG176600, Pavir.7KG178300, Pavir.7KG178600, Pavir.7KG178900, Pavir.7KG179300, Pavir.7KG179500, Pavir.7KG179800, Pavir.7KG180400, Pavir.7KG181000, Pavir.7KG181100, Pavir.7KG181200, Pavir.7KG181400, Pavir.7KG182000, Pavir.7KG184000, Pavir.7KG184400, Pavir.7KG186100, Pavir.7KG186200,
Pavir.7KG186700, Pavir.7KG186900, Pavir.7KG188100, Pavir.7KG188500, Pavir.7KG189300, Pavir.7KG190700, Pavir.7KG190900, Pavir.7KG191200, Pavir.7KG191400, Pavir.7KG192200, Pavir.7KG193700, Pavir.7KG194100, Pavir.7KG195100, Pavir.7KG195200, Pavir.7KG195500, Pavir.7KG195600, Pavir.7KG197100, Pavir.7KG197500, Pavir.7KG197600, Pavir.7KG198600, Pavir.7KG200200, Pavir.7KG200900, Pavir.7KG201000, Pavir.7KG201200, Pavir.7KG201300,
Pavir.7KG201400, Pavir.7KG202100, Pavir.7KG202300, Pavir.7KG202400, Pavir.7KG202600, Pavir.7KG202900, Pavir.7KG203000, Pavir.7KG203300, Pavir.7KG203500, Pavir.7KG203600, Pavir.7KG203800, Pavir.7KG204400, Pavir.7KG204500, Pavir.7KG204800, Pavir.7KG204900, Pavir.7KG205500, Pavir.7KG205700, Pavir.7KG205800, Pavir.7KG206100, Pavir.7KG206400, Pavir.7KG206500, Pavir.7KG206700, Pavir.7KG206800, Pavir.7KG207500, Pavir.7KG208100,
Pavir.7KG209000, Pavir.7KG209500, Pavir.7KG210500, Pavir.7KG210700, Pavir.7KG211400, Pavir.7KG211500, Pavir.7KG212100, Pavir.7KG212600, Pavir.7KG212700, Pavir.7KG214900, Pavir.7KG217300, Pavir.7KG217400, Pavir.7KG217500, Pavir.7KG217800, Pavir.7KG218000, Pavir.7KG218100, Pavir.7KG218200, Pavir.7KG218600, Pavir.7KG219300, Pavir.7KG219400, Pavir.7KG219800, Pavir.7KG220000, Pavir.7KG220900, Pavir.7KG221300, Pavir.7KG221500,
Pavir.7KG222000, Pavir.7KG223300, Pavir.7KG223600, Pavir.7KG224100, Pavir.7KG224700, Pavir.7KG225400, Pavir.7KG225700, Pavir.7KG226700, Pavir.7KG227200, Pavir.7KG228300, Pavir.7KG228600, Pavir.7KG229300, Pavir.7KG229500, Pavir.7KG230400, Pavir.7KG230700, Pavir.7KG231500, Pavir.7KG231600, Pavir.7KG231700, Pavir.7KG232200, Pavir.7KG232300, Pavir.7KG233300, Pavir.7KG234400, Pavir.7KG234500, Pavir.7KG234700, Pavir.7KG234900,
Pavir.7KG236500, Pavir.7KG236700, Pavir.7KG237100, Pavir.7KG238000, Pavir.7KG238400, Pavir.7KG240700, Pavir.7KG241700, Pavir.7KG241900, Pavir.7KG242300, Pavir.7KG243100, Pavir.7KG243200, Pavir.7KG244100, Pavir.7KG244400, Pavir.7KG245400, Pavir.7KG245500, Pavir.7KG245600, Pavir.7KG245700, Pavir.7KG246200, Pavir.7KG246400, Pavir.7KG247300, Pavir.7KG248300, Pavir.7KG248500, Pavir.7KG249500, Pavir.7KG251600, Pavir.7KG252200,
Pavir.7KG253500, Pavir.7KG253900, Pavir.7KG254800, Pavir.7KG254900, Pavir.7KG255600, Pavir.7KG256600, Pavir.7KG258000, Pavir.7KG258300, Pavir.7KG258400, Pavir.7KG258700, Pavir.7KG259100, Pavir.7KG259200, Pavir.7KG259900, Pavir.7KG260000, Pavir.7KG260700, Pavir.7KG261300, Pavir.7KG262700, Pavir.7KG262800, Pavir.7KG264800, Pavir.7KG264900, Pavir.7KG265000, Pavir.7KG265100, Pavir.7KG266500, Pavir.7KG266700, Pavir.7KG266800,
Pavir.7KG269200, Pavir.7KG269500, Pavir.7KG271300, Pavir.7KG271400, Pavir.7KG271600, Pavir.7KG272200, Pavir.7KG272300, Pavir.7KG273000, Pavir.7KG274200, Pavir.7KG274400, Pavir.7KG274800, Pavir.7KG274900, Pavir.7KG275100, Pavir.7KG275400, Pavir.7KG275500, Pavir.7KG276600, Pavir.7KG277300, Pavir.7KG277600, Pavir.7KG279200, Pavir.7KG279600, Pavir.7KG279700, Pavir.7KG279800, Pavir.7KG281700, Pavir.7KG283800, Pavir.7KG284100,
Pavir.7KG284400, Pavir.7KG285400, Pavir.7KG286200, Pavir.7KG286500, Pavir.7KG286800, Pavir.7KG287400, Pavir.7KG287500, Pavir.7KG288800, Pavir.7KG289100, Pavir.7KG289200, Pavir.7KG289800, Pavir.7KG290300, Pavir.7KG290800, Pavir.7KG290900, Pavir.7KG292300, Pavir.7KG292400, Pavir.7KG292800, Pavir.7KG293000, Pavir.7KG294200, Pavir.7KG294400, Pavir.7KG294800, Pavir.7KG295200, Pavir.7KG295400, Pavir.7KG295900, Pavir.7KG296600,
Pavir.7KG296700, Pavir.7KG297100, Pavir.7KG297200, Pavir.7KG299100, Pavir.7KG299900, Pavir.7KG300300, Pavir.7KG301000, Pavir.7KG301700, Pavir.7KG303300, Pavir.7KG303600, Pavir.7KG304500, Pavir.7KG305300, Pavir.7KG306000, Pavir.7KG306300, Pavir.7KG306400, Pavir.7KG307200, Pavir.7KG307300, Pavir.7KG307800, Pavir.7KG308300, Pavir.7KG309000, Pavir.7KG309700, Pavir.7KG309800, Pavir.7KG310300, Pavir.7KG310400, Pavir.7KG310900,
Pavir.7KG311200, Pavir.7KG312100, Pavir.7KG313100, Pavir.7KG313800, Pavir.7KG314000, Pavir.7KG314200, Pavir.7KG314500, Pavir.7KG314600, Pavir.7KG315000, Pavir.7KG316000, Pavir.7KG316700, Pavir.7KG317100, Pavir.7KG317300, Pavir.7KG317400, Pavir.7KG318900, Pavir.7KG319200, Pavir.7KG319800, Pavir.7KG319900, Pavir.7KG321200, Pavir.7KG321600, Pavir.7KG321700, Pavir.7KG322100, Pavir.7KG322200, Pavir.7KG323200, Pavir.7KG323400,
Pavir.7KG323900, Pavir.7KG324100, Pavir.7KG324200, Pavir.7KG324800, Pavir.7KG324900, Pavir.7KG325200, Pavir.7KG325800, Pavir.7KG326600, Pavir.7KG326900, Pavir.7KG327600, Pavir.7KG327700, Pavir.7KG327800, Pavir.7KG327900, Pavir.7KG329300, Pavir.7KG329400, Pavir.7KG329500, Pavir.7KG329700, Pavir.7KG329800, Pavir.7KG330300, Pavir.7KG331300, Pavir.7KG331600, Pavir.7KG332000, Pavir.7KG332500, Pavir.7KG332700, Pavir.7KG333300,
Pavir.7KG333500, Pavir.7KG334000, Pavir.7KG336000, Pavir.7KG336100, Pavir.7KG337800, Pavir.7KG338200, Pavir.7KG338600, Pavir.7KG338700, Pavir.7KG339300, Pavir.7KG341500, Pavir.7KG341600, Pavir.7KG342200, Pavir.7KG342600, Pavir.7KG342800, Pavir.7KG343000, Pavir.7KG345700, Pavir.7KG345900, Pavir.7KG347400, Pavir.7KG347700, Pavir.7KG347900, Pavir.7KG348000, Pavir.7KG348700, Pavir.7KG349200, Pavir.7KG349900, Pavir.7KG350200,
Pavir.7KG350300, Pavir.7KG350400, Pavir.7KG351900, Pavir.7KG352800, Pavir.7KG353200, Pavir.7KG354000, Pavir.7KG354100, Pavir.7KG356700, Pavir.7KG356800, Pavir.7KG356900, Pavir.7KG357900, Pavir.7KG359500, Pavir.7KG360100, Pavir.7KG360200, Pavir.7KG360600, Pavir.7KG360700, Pavir.7KG361000, Pavir.7KG361200, Pavir.7KG361400, Pavir.7KG363000, Pavir.7KG363300, Pavir.7KG363500, Pavir.7KG363600, Pavir.7KG363800, Pavir.7KG364000,
Pavir.7KG364100, Pavir.7KG364700, Pavir.7KG365000, Pavir.7KG365200, Pavir.7KG365300, Pavir.7KG366400, Pavir.7KG366700, Pavir.7KG367500, Pavir.7KG367700, Pavir.7KG368700, Pavir.7KG368800, Pavir.7KG368900, Pavir.7KG369400, Pavir.7KG369600, Pavir.7KG369900, Pavir.7KG370100, Pavir.7KG370600, Pavir.7KG371200, Pavir.7KG371300, Pavir.7KG371600, Pavir.7KG371900, Pavir.7KG373100, Pavir.7KG373200, Pavir.7KG373300, Pavir.7KG373700,
Pavir.7KG373900, Pavir.7KG374900, Pavir.7KG375500, Pavir.7KG375700, Pavir.7KG376000, Pavir.7KG376200, Pavir.7KG376400, Pavir.7KG376700, Pavir.7KG377300, Pavir.7KG377600, Pavir.7KG379700, Pavir.7KG379800, Pavir.7KG379900, Pavir.7KG380000, Pavir.7KG380100, Pavir.7KG380200, Pavir.7KG380800, Pavir.7KG380900, Pavir.7KG381200, Pavir.7KG381500, Pavir.7KG382000, Pavir.7KG382300, Pavir.7KG382400, Pavir.7KG383800, Pavir.7KG383900,
Pavir.7KG384100, Pavir.7KG384600, Pavir.7KG384700, Pavir.7KG385300, Pavir.7KG388200, Pavir.7KG389700, Pavir.7KG390900, Pavir.7KG391000, Pavir.7KG391500, Pavir.7KG391800, Pavir.7KG392900, Pavir.7KG393100, Pavir.7KG393500, Pavir.7KG393700, Pavir.7KG393900, Pavir.7KG394300, Pavir.7KG394500, Pavir.7KG395200, Pavir.7KG397300, Pavir.7KG398600, Pavir.7KG399400, Pavir.7KG400200, Pavir.7KG403800, Pavir.7KG403900, Pavir.7KG404000,
Pavir.7KG404100, Pavir.7KG404700, Pavir.7KG405000, Pavir.7KG405200, Pavir.7KG405500, Pavir.7KG405600, Pavir.7KG405700, Pavir.7KG405900, Pavir.7KG406000, Pavir.7KG406200, Pavir.7KG407300, Pavir.7KG407500, Pavir.7KG407700, Pavir.7KG408200, Pavir.7KG408600, Pavir.7KG408800, Pavir.7KG409000, Pavir.7KG410500, Pavir.7KG410700, Pavir.7KG411000, Pavir.7KG412600, Pavir.7KG414600, Pavir.7KG415100, Pavir.7KG416000, Pavir.7KG416100,
Pavir.7KG416900, Pavir.7KG417700, Pavir.7KG418200, Pavir.7KG418900, Pavir.7KG419100, Pavir.7KG419200, Pavir.7KG420200, Pavir.7KG420600, Pavir.7KG420700, Pavir.7KG420800, Pavir.7KG421200, Pavir.7KG421700, Pavir.7KG421900, Pavir.7KG422600, Pavir.7KG422900, Pavir.7KG424500, Pavir.7KG424900, Pavir.7KG425000, Pavir.7KG425100, Pavir.7KG426200, Pavir.7KG428000, Pavir.7KG428100, Pavir.7KG428900, Pavir.7KG429100, Pavir.7KG429200,
Pavir.7KG429700, Pavir.7KG431600, Pavir.7KG431800, Pavir.7KG431900, Pavir.7KG432100, Pavir.7KG432800, Pavir.7KG432900, Pavir.7KG433000, Pavir.7KG433100, Pavir.7KG433200, Pavir.7KG433600, Pavir.7KG434100, Pavir.7KG434200, Pavir.7KG434800, Pavir.7NG001500, Pavir.7NG002900, Pavir.7NG003000, Pavir.7NG003500, Pavir.7NG003700, Pavir.7NG004200, Pavir.7NG004800, Pavir.7NG005100, Pavir.7NG005200, Pavir.7NG005600, Pavir.7NG005700,
Pavir.7NG005900, Pavir.7NG006000, Pavir.7NG007200, Pavir.7NG007900, Pavir.7NG008100, Pavir.7NG008300, Pavir.7NG008700, Pavir.7NG008800, Pavir.7NG010100, Pavir.7NG010400, Pavir.7NG011000, Pavir.7NG013100, Pavir.7NG014300, Pavir.7NG014400, Pavir.7NG016500, Pavir.7NG017200, Pavir.7NG017500, Pavir.7NG017600, Pavir.7NG017700, Pavir.7NG019300, Pavir.7NG019500, Pavir.7NG020000, Pavir.7NG020200, Pavir.7NG020400, Pavir.7NG020700,
Pavir.7NG021000, Pavir.7NG021600, Pavir.7NG021700, Pavir.7NG022400, Pavir.7NG022500, Pavir.7NG024200, Pavir.7NG024500, Pavir.7NG025100, Pavir.7NG025500, Pavir.7NG026000, Pavir.7NG027700, Pavir.7NG028100, Pavir.7NG028200, Pavir.7NG028400, Pavir.7NG029600, Pavir.7NG029700, Pavir.7NG030200, Pavir.7NG030300, Pavir.7NG031600, Pavir.7NG033000, Pavir.7NG033800, Pavir.7NG033900, Pavir.7NG034300, Pavir.7NG035700, Pavir.7NG035900,
Pavir.7NG037400, Pavir.7NG038000, Pavir.7NG038100, Pavir.7NG038700, Pavir.7NG039200, Pavir.7NG039800, Pavir.7NG040700, Pavir.7NG041400, Pavir.7NG041600, Pavir.7NG041800, Pavir.7NG042000, Pavir.7NG042200, Pavir.7NG043600, Pavir.7NG044200, Pavir.7NG044600, Pavir.7NG045100, Pavir.7NG045400, Pavir.7NG047000, Pavir.7NG047100, Pavir.7NG047800, Pavir.7NG048100, Pavir.7NG049000, Pavir.7NG051400, Pavir.7NG053100, Pavir.7NG053200,
Pavir.7NG053300, Pavir.7NG053600, Pavir.7NG054600, Pavir.7NG055300, Pavir.7NG055800, Pavir.7NG056400, Pavir.7NG058000, Pavir.7NG059000, Pavir.7NG060300, Pavir.7NG061000, Pavir.7NG061800, Pavir.7NG062900, Pavir.7NG063600, Pavir.7NG064000, Pavir.7NG064100, Pavir.7NG064300, Pavir.7NG064800, Pavir.7NG065000, Pavir.7NG065700, Pavir.7NG066100, Pavir.7NG066600, Pavir.7NG067200, Pavir.7NG068400, Pavir.7NG068500, Pavir.7NG068700,
Pavir.7NG069100, Pavir.7NG069200, Pavir.7NG070600, Pavir.7NG072300, Pavir.7NG073100, Pavir.7NG073600, Pavir.7NG075200, Pavir.7NG076800, Pavir.7NG077400, Pavir.7NG078800, Pavir.7NG079100, Pavir.7NG079300, Pavir.7NG079500, Pavir.7NG080400, Pavir.7NG080600, Pavir.7NG080800, Pavir.7NG081300, Pavir.7NG081400, Pavir.7NG082600, Pavir.7NG082700, Pavir.7NG083700, Pavir.7NG084100, Pavir.7NG084200, Pavir.7NG084700, Pavir.7NG084800,
Pavir.7NG085500, Pavir.7NG085700, Pavir.7NG086400, Pavir.7NG087100, Pavir.7NG087700, Pavir.7NG088000, Pavir.7NG088900, Pavir.7NG091200, Pavir.7NG092800, Pavir.7NG093300, Pavir.7NG093700, Pavir.7NG094500, Pavir.7NG095400, Pavir.7NG096000, Pavir.7NG096300, Pavir.7NG097000, Pavir.7NG097100, Pavir.7NG097600, Pavir.7NG098100, Pavir.7NG098300, Pavir.7NG098500, Pavir.7NG098600, Pavir.7NG099400, Pavir.7NG099500, Pavir.7NG099600,
Pavir.7NG100800, Pavir.7NG101000, Pavir.7NG101200, Pavir.7NG102700, Pavir.7NG103100, Pavir.7NG103700, Pavir.7NG103800, Pavir.7NG104900, Pavir.7NG106900, Pavir.7NG107100, Pavir.7NG107300, Pavir.7NG107500, Pavir.7NG108600, Pavir.7NG109700, Pavir.7NG110100, Pavir.7NG110200, Pavir.7NG110700, Pavir.7NG111000, Pavir.7NG111100, Pavir.7NG111600, Pavir.7NG112000, Pavir.7NG113000, Pavir.7NG113400, Pavir.7NG113500, Pavir.7NG113600,
Pavir.7NG113900, Pavir.7NG114200, Pavir.7NG114600, Pavir.7NG115400, Pavir.7NG116400, Pavir.7NG117200, Pavir.7NG117300, Pavir.7NG117900, Pavir.7NG118000, Pavir.7NG118500, Pavir.7NG119200, Pavir.7NG119600, Pavir.7NG119900, Pavir.7NG120100, Pavir.7NG120500, Pavir.7NG121000, Pavir.7NG121100, Pavir.7NG121300, Pavir.7NG121400, Pavir.7NG122200, Pavir.7NG123200, Pavir.7NG124600, Pavir.7NG126200, Pavir.7NG126300, Pavir.7NG126800,
Pavir.7NG127200, Pavir.7NG127300, Pavir.7NG127700, Pavir.7NG128400, Pavir.7NG129000, Pavir.7NG129300, Pavir.7NG129700, Pavir.7NG130100, Pavir.7NG130300, Pavir.7NG130500, Pavir.7NG130600, Pavir.7NG131500, Pavir.7NG132200, Pavir.7NG134200, Pavir.7NG134400, Pavir.7NG134600, Pavir.7NG134900, Pavir.7NG135700, Pavir.7NG136300, Pavir.7NG136800, Pavir.7NG137500, Pavir.7NG138000, Pavir.7NG138400, Pavir.7NG139300, Pavir.7NG139800,
Pavir.7NG140100, Pavir.7NG140700, Pavir.7NG141100, Pavir.7NG141300, Pavir.7NG141800, Pavir.7NG142000, Pavir.7NG142200, Pavir.7NG142300, Pavir.7NG142400, Pavir.7NG142700, Pavir.7NG143500, Pavir.7NG143600, Pavir.7NG143800, Pavir.7NG144200, Pavir.7NG145200, Pavir.7NG145300, Pavir.7NG146500, Pavir.7NG146800, Pavir.7NG147100, Pavir.7NG147400, Pavir.7NG147500, Pavir.7NG148400, Pavir.7NG148800, Pavir.7NG149600, Pavir.7NG152600,
Pavir.7NG153000, Pavir.7NG153600, Pavir.7NG154400, Pavir.7NG154600, Pavir.7NG154700, Pavir.7NG156800, Pavir.7NG157300, Pavir.7NG157400, Pavir.7NG157900, Pavir.7NG159600, Pavir.7NG160600, Pavir.7NG161000, Pavir.7NG161700, Pavir.7NG161800, Pavir.7NG162500, Pavir.7NG163100, Pavir.7NG163300, Pavir.7NG163600, Pavir.7NG163700, Pavir.7NG165200, Pavir.7NG165600, Pavir.7NG165800, Pavir.7NG166900, Pavir.7NG167100, Pavir.7NG168100,
Pavir.7NG168500, Pavir.7NG169200, Pavir.7NG170100, Pavir.7NG170500, Pavir.7NG170600, Pavir.7NG171000, Pavir.7NG171600, Pavir.7NG171900, Pavir.7NG172400, Pavir.7NG172500, Pavir.7NG173900, Pavir.7NG174700, Pavir.7NG174800, Pavir.7NG175700, Pavir.7NG177300, Pavir.7NG177500, Pavir.7NG178000, Pavir.7NG178400, Pavir.7NG178800, Pavir.7NG181600, Pavir.7NG181800, Pavir.7NG183000, Pavir.7NG183700, Pavir.7NG184100, Pavir.7NG184300,
Pavir.7NG184900, Pavir.7NG185000, Pavir.7NG186500, Pavir.7NG186700, Pavir.7NG186900, Pavir.7NG187000, Pavir.7NG187800, Pavir.7NG188200, Pavir.7NG188900, Pavir.7NG189100, Pavir.7NG189200, Pavir.7NG189600, Pavir.7NG190600, Pavir.7NG190700, Pavir.7NG190900, Pavir.7NG192200, Pavir.7NG192300, Pavir.7NG192800, Pavir.7NG193000, Pavir.7NG193100, Pavir.7NG193800, Pavir.7NG194100, Pavir.7NG194900, Pavir.7NG195400, Pavir.7NG195500,
Pavir.7NG196300, Pavir.7NG196700, Pavir.7NG196800, Pavir.7NG199100, Pavir.7NG199400, Pavir.7NG199600, Pavir.7NG201100, Pavir.7NG201200, Pavir.7NG201400, Pavir.7NG201500, Pavir.7NG201700, Pavir.7NG202000, Pavir.7NG202300, Pavir.7NG202400, Pavir.7NG202500, Pavir.7NG203200, Pavir.7NG203400, Pavir.7NG205000, Pavir.7NG205100, Pavir.7NG205300, Pavir.7NG205500, Pavir.7NG206900, Pavir.7NG207300, Pavir.7NG207500, Pavir.7NG208600,
Pavir.7NG209400, Pavir.7NG210400, Pavir.7NG211000, Pavir.7NG211300, Pavir.7NG212100, Pavir.7NG212200, Pavir.7NG212300, Pavir.7NG213700, Pavir.7NG213800, Pavir.7NG214000, Pavir.7NG214700, Pavir.7NG216100, Pavir.7NG216500, Pavir.7NG217200, Pavir.7NG217800, Pavir.7NG218200, Pavir.7NG218400, Pavir.7NG218500, Pavir.7NG218600, Pavir.7NG218900, Pavir.7NG219100, Pavir.7NG219200, Pavir.7NG219300, Pavir.7NG219500, Pavir.7NG219800,
Pavir.7NG220200, Pavir.7NG220400, Pavir.7NG220900, Pavir.7NG221300, Pavir.7NG221600, Pavir.7NG222000, Pavir.7NG223100, Pavir.7NG223200, Pavir.7NG223300, Pavir.7NG223700, Pavir.7NG224700, Pavir.7NG225800, Pavir.7NG225900, Pavir.7NG226000, Pavir.7NG226100, Pavir.7NG226800, Pavir.7NG226900, Pavir.7NG227000, Pavir.7NG227200, Pavir.7NG227400, Pavir.7NG227500, Pavir.7NG228300, Pavir.7NG229000, Pavir.7NG229100, Pavir.7NG229400,
Pavir.7NG229500, Pavir.7NG229700, Pavir.7NG229900, Pavir.7NG230000, Pavir.7NG230200, Pavir.7NG231100, Pavir.7NG231400, Pavir.7NG231500, Pavir.7NG231700, Pavir.7NG232000, Pavir.7NG233400, Pavir.7NG233700, Pavir.7NG234300, Pavir.7NG235200, Pavir.7NG235400, Pavir.7NG235900, Pavir.7NG237300, Pavir.7NG237400, Pavir.7NG237700, Pavir.7NG237800, Pavir.7NG237900, Pavir.7NG238400, Pavir.7NG239200, Pavir.7NG239300, Pavir.7NG239500
